# Coenzyme metabolism > iron-sulfur cluster assembly machinery > plastidial SUF system

Organism: Helianthus annuus
Source: MapMan bin assignment (PLAZA 5.0)

Coenzyme metabolism > iron-sulfur cluster assembly machinery > plastidial SUF system > assembly phase (12):
HanXRQChr11g0323581, HanXRQChr03g0080451, HanXRQChr16g0504771, HanXRQChr17g0564841, HanXRQChr06g0167341, HanXRQChr06g0174331, HanXRQChr08g0221681, HanXRQChr17g0539961, HanXRQChr05g0144321, HanXRQChr01g0004241, HanXRQChr14g0433441, HanXRQChr17g0535731

Coenzyme metabolism > iron-sulfur cluster assembly machinery > plastidial SUF system > transfer phase (8):
- HanXRQChr05g0137991
- HanXRQChr05g0140271
- HanXRQChr07g0202151
- HanXRQChr09g0249011
- HanXRQChr10g0284781
- HanXRQChr10g0294531
- HanXRQChr12g0379751
- HanXRQChr15g0471661

Identifier: 7.11.1
Parent bin: Coenzyme metabolism > iron-sulfur cluster assembly machinery
Child terms with annotated genes: Coenzyme metabolism > iron-sulfur cluster assembly machinery > plastidial SUF system > assembly phase (12); Coenzyme metabolism > iron-sulfur cluster assembly machinery > plastidial SUF system > transfer phase (8)
